Adenosylcobalamin biosynthesis in Algoriphagus sanaruensis

Class: Cofactor biosynthesis. Proteins placed by automatic annotation (unreviewed entries).

Sub-pathway: adenosylcobalamin from cob(II)yrinate a,c-diamide
Step 2 of 7: corrinoid adenosyltransferase (EC 2.5.1.17). Genes: AO498_12290 (A0A142EQ13)
  2 cob(II)alamin + reduced [electron-transfer flavoprotein] + 2 ATP = 2 adenosylcob(III)alamin + 2 triphosphate + oxidized [electron-transfer flavoprotein] + 3 H(+) [RHEA:28671]
  2 cob(II)yrinate a,c diamide + reduced [electron-transfer flavoprotein] + 2 ATP = 2 adenosylcob(III)yrinate a,c-diamide + 2 triphosphate + oxidized [electron-transfer flavoprotein] + 3 H(+) [RHEA:11528]
